Organism: Sporomusa termitida. Proteins placed by automatic annotation (unreviewed entries).

Member: UDP-glucose 4-epimerase (EC 5.1.3.2). Genes: lnpD (SPTER_34100, A0A517DXA3)
  UDP-alpha-D-glucose = UDP-alpha-D-galactose [RHEA:22168]

Pathway: galactose metabolism (carbohydrate metabolism) in Sporomusa termitida.
